Coenzyme A biosynthesis in Neisseria animaloris

Class: Cofactor biosynthesis. Proteins placed by automatic annotation (unreviewed entries).

Sub-pathway: CoA from (R)-pantothenate
Step 1 of 5: pantothenate kinase (EC 2.7.1.33); biotin--[biotin carboxyl-carrier protein] ligase (EC 6.3.4.15). Genes: birA (NCTC12227_00087, A0A3S5A1H7)
  (R)-pantothenate + ATP = (R)-4'-phosphopantothenate + ADP + H(+) [RHEA:16373]
  biotin + L-lysyl-[protein] + ATP = N(6)-biotinyl-L-lysyl-[protein] + AMP + diphosphate + H(+) [RHEA:11756]
Step 3 of 5: phosphopantothenoylcysteine decarboxylase (EC 4.1.1.36); phosphopantothenate--cysteine ligase (CTP) (EC 6.3.2.5). Genes: coaBC (NCTC12227_01178, A0A448UC20)
  N-[(R)-4-phosphopantothenoyl]-L-cysteine + H(+) = (R)-4'-phosphopantetheine + CO2 [RHEA:16793]
  (R)-4'-phosphopantothenate + L-cysteine + CTP = N-[(R)-4-phosphopantothenoyl]-L-cysteine + CMP + diphosphate + H(+) [RHEA:19397]
Step 4 of 5: pantetheine-phosphate adenylyltransferase (EC 2.7.7.3). Genes: coaD (NCTC12227_01452, A0A1X3CJC8)
  (R)-4'-phosphopantetheine + ATP + H(+) = 3'-dephospho-CoA + diphosphate [RHEA:19801]
Step 5 of 5: dephospho-CoA kinase (EC 2.7.1.24). Genes: coaE (NCTC12227_01624, A0A3S5BW35)
  3'-dephospho-CoA + ATP = ADP + CoA + H(+) [RHEA:18245]
